Organism: Mesorhizobium loti. Proteins placed by automatic annotation (unreviewed entries).

Member: N-acetylmuramic acid 6-phosphate etherase (EC 4.2.1.126). Genes: murQ (C8D77_102266, A0A8E3B5U3)
  N-acetyl-D-muramate 6-phosphate + H2O = N-acetyl-D-glucosamine 6-phosphate + (R)-lactate [RHEA:26410]

Pathway: N-acetylmuramate degradation (amino-sugar metabolism) in Mesorhizobium loti.
